Organism: Aquipluma nitroreducens. Proteins placed by automatic annotation (unreviewed entries).

Sub-pathway: 2-dehydro-3-deoxy-D-gluconate from pectin
Step 1 of 5: pectinesterase (EC 3.1.1.11). Genes: AQPE_4141 (A0A5K7SEA9)
  [(1->4)-alpha-D-galacturonosyl methyl ester](n) + n H2O = [(1->4)-alpha-D-galacturonosyl](n) + n methanol + n H(+) [RHEA:22380]
Step 4 of 5: 5-dehydro-4-deoxy-D-glucuronate isomerase (EC 5.3.1.17). Genes: kduI (AQPE_0550, A0A5K7S4E0)
  5-dehydro-4-deoxy-D-glucuronate = 3-deoxy-D-glycero-2,5-hexodiulosonate [RHEA:23896]

Pathway: pectin degradation (glycan metabolism) in Aquipluma nitroreducens.
